A KEGG organism pathway
Organism: Aminirod propionatiphilus (Prokaryotes > Bacteria > Synergistota > Aminirod)
Projected from a reference pathway through KEGG orthologs, so not all of it need apply to this organism.

Reactions:
* di-trans,poly-cis-Undecaprenyl diphosphate => di-trans,poly-cis-Undecaprenyl phosphate. di-trans,poly-cis-Undecaprenyl diphosphate + H2O <=> di-trans,poly-cis-Undecaprenyl phosphate + Orthophosphate (R05627, EC 3.6.1.27). Catalysed by undecaprenyl-diphosphatase: KIH16_04200.
* UDP-N-acetyl-D-glucosamine + di-trans,poly-cis-Undecaprenyl phosphate => N-Acetyl-alpha-D-glucosaminyl-diphospho-ditrans,octacis-undecaprenol. UDP-N-acetyl-D-glucosamine + di-trans,poly-cis-Undecaprenyl phosphate <=> N-Acetyl-alpha-D-glucosaminyl-diphospho-ditrans,octacis-undecaprenol + UMP (R12859, EC 2.7.8.33). Catalysed by UDP-GlcNAc:undecaprenyl-phosphate/decaprenyl-phosphate GlcNAc-1-phosphate transferase: KIH16_06870.
* UDP-D-glucose + 1,2-Diacyl-sn-glycerol => beta-Glc-DAG. UDP-D-glucose + 1,2-Diacyl-sn-glycerol <=> UDP + beta-Glc-DAG (R12898, EC 2.4.1.315). Catalysed by processive 1,2-diacylglycerol beta-glucosyltransferase: KIH16_14165.
* UDP-D-glucose + beta-Glc-DAG => Glc2-DAG. UDP-D-glucose + beta-Glc-DAG <=> UDP + Glc2-DAG (R12899, EC 2.4.1.315). Catalysed by processive 1,2-diacylglycerol beta-glucosyltransferase: KIH16_14165.

Name of this pathway: Teichoic acid biosynthesis - Aminirod propionatiphilus
KEGG pathway aprp00552
Class: Metabolism > Glycan biosynthesis and metabolism

Teichoic acids (TAs) are a class of cell surface glycopolymers found in the cell wall of Gram-positive bacteria. They are anionic polymers consisting of glycerol phosphate (GroP) or ribitol phosphate (RboP) repeat units linked by phosphodiester bonds. There are two types of teichoic acids: wall teichoic acid (WTA), which is attached to peptidoglycan by a disaccharide linkage unit, and lipoteichoic acid (LTA), which is attached to the plasma membrane by the Glc-DAG anchor. The repat units of both WTA and LTA may further be modified by glycosyl residues and/or D-alanine esters, generating structural variations.
